MapMan bin: RNA processing > mRNA sequestration
Species: Ananas comosus
Database: MapMan bin assignment (PLAZA 5.0)
Identifier: 16.8
Parent bin: RNA processing
Child terms with annotated genes: RNA processing > mRNA sequestration > mRNA endoribonuclease (G3BP) (6); RNA processing > mRNA sequestration > mRNA-binding regulatory factor (TZF) (12); RNA processing > mRNA sequestration > mRNA-binding regulatory factor (UBP1) (3); RNA processing > mRNA sequestration > mRNA-binding regulatory factor (RBP45/47) (8); RNA processing > mRNA sequestration > ribonuclease (TSN) (1)

RNA processing > mRNA sequestration > mRNA endoribonuclease (G3BP) (6):
Aco000114 LOC109729051 LOC109711090 Aco016104 Aco022200 Aco012415

RNA processing > mRNA sequestration > mRNA-binding regulatory factor (TZF) (12):
- Aco000296
- Aco016242
- Aco016997
- Aco018631
- LOC109716744 (zinc finger CCCH domain-containing protein 2-like)
- LOC109710828 (zinc finger CCCH domain-containing protein 2-like)
- Aco018988
- LOC109717193 (zinc finger CCCH domain-containing protein 23-like)
- Aco011053
- Aco026868
- Aco012259
- Aco013878

RNA processing > mRNA sequestration > mRNA-binding regulatory factor (UBP1) (3):
Aco000140, Aco009498, Aco018195

RNA processing > mRNA sequestration > mRNA-binding regulatory factor (RBP45/47) (8):
Aco025727, Aco002081, Aco014751, Aco000061, Aco009046, LOC109711746, Aco007427, LOC109706485

RNA processing > mRNA sequestration > ribonuclease (TSN) (1):
Aco017782
